One subsystem of EMBL GEMs Bartonella doshiae NCTC 12862 ATCC 700133, a genome-scale metabolic model of Bartonella doshiae NCTC 12862 ATCC 700133: 6 reactions and 6 genes.
The model file names no subsystems; reactions are grouped by the subsystem or pathway that their identifiers have in BiGG, VMH, KEGG or MetaCyc, so a group may be only a fragment of its pathway.

1. Murein D,D-carboxypeptidase (murein5p3p) (periplasm), EC 3.4.16.4
   H2O + Two linked disacharide pentapeptide and tripeptide murein units (uncrosslinked, middle of chain) => D-Alanine + Two linked disacharide tetrapeptide and tripeptide murein units (uncrosslinked, middle of chain)  (periplasm)
   Genes: WP_004854409.1 or WP_004854626.1 or WP_004856260.1

2. Murein L,D-carboxypeptidase (murein4p3p) (periplasm), EC 3.4.17.13
   H2O + Two linked disacharide tetrapeptide and tripeptide murein units (uncrosslinked, middle of chain) => D-Alanine + Two linked disacharide tripeptide murein units (uncrosslinked, middle of chain)  (periplasm)

3. Murein polymerizing transglycosylase
   2 Undecaprenyl-diphospho-N-acetylmuramoyl-(N-acetylglucosamine)-L-ala-D-glu-meso-2,6-diaminopimeloyl-D-ala-D-ala [cytosol] => 2 H+ [cytosol] + 2 Undecaprenyl diphosphate [cytosol] + Two linked disacharide pentapeptide murein units (uncrosslinked, middle of chain) [periplasm]
   Genes: WP_004854354.1 or WP_004854988.1 or WP_004855866.1

4. Murein crosslinking transpeptidase 1B:(A2pm->A2pm) (periplasm)
   Two linked disacharide pentapeptide murein units (uncrosslinked, middle of chain) => D-Alanyl-D-alanine + Two disacharide linked murein units, pentapeptide corsslinked tripeptide (A2pm->A2pm) (middle of chain)  (periplasm)

5. Murein D,D-carboxypeptidase (murein5p5p) (periplasm), EC 3.4.16.4
   H2O + Two linked disacharide pentapeptide murein units (uncrosslinked, middle of chain) => D-Alanine + Two linked disacharide pentapeptide and tetrapeptide murein units (uncrosslinked, middle of chain)  (periplasm)
   Genes: WP_004854409.1 or WP_004854626.1 or WP_004856260.1

6. Murein D,D-carboxypeptidase (murein5p4p) (periplasm), EC 3.4.16.4
   H2O + Two linked disacharide pentapeptide and tetrapeptide murein units (uncrosslinked, middle of chain) => D-Alanine + Two linked disacharide tetrapeptide murein units (uncrosslinked, middle of chain)  (periplasm)
   Genes: WP_004854409.1 or WP_004854626.1 or WP_004856260.1

Subsystem: Murein Biosynthesis